Siroheme biosynthesis in Paenarthrobacter aurescens TC1

Class: Porphyrin-containing compound metabolism. Proteins placed by automatic annotation (unreviewed entries).

Sub-pathway: sirohydrochlorin from precorrin-2
Step 1 of 1: precorrin-2 dehydrogenase (EC 1.3.1.76). Genes: cobA (AAur_3076, A1R965)
  precorrin-2 + NAD(+) = sirohydrochlorin + NADH + 2 H(+) [RHEA:15613]
